L-asparagine biosynthesis in Segatella salivae DSM 15606

Class: Amino-acid biosynthesis. Proteins placed by automatic annotation (unreviewed entries).

Sub-pathway: L-asparagine from L-aspartate (ammonia route)
Step 1 of 1: aspartate--ammonia ligase (EC 6.3.1.1). Genes: asnA (HMPREF9420_2251, E6MRY3)
  L-aspartate + NH4(+) + ATP = L-asparagine + AMP + diphosphate + H(+) [RHEA:11372]
